# Sulfur relay system - Vidua macroura (Pin-tailed whydah)
KEGG pathway vmc04122
Organism: Vidua macroura (Pin-tailed whydah) (Eukaryotes > Animals > Birds > Passeriformes)
Derived from the reference map by orthology, which does not show that the pathway is active here.
Only part of this genome's gene assignments is listed here.
Class: Genetic Information Processing > Folding, sorting and degradation

[Interactions and regulation (reference wiring, genes placed by orthology)]
NFS1 activates MPST/128807030 [TST].
MPST/128807030 [TST] activates MOCS3.
NFS1 activates MOCS3.
URM1 activates MOCS3.
MOCS2 binds MOCS3.

[Genes]
MPST (128807028): thiosulfate/3-mercaptopyruvate sulfurtransferase [K01011; EC 2.8.1.1, 2.8.1.2]
128807030: thiosulfate/3-mercaptopyruvate sulfurtransferase [K01011; EC 2.8.1.1, 2.8.1.2]
MOCS2 (128822148): molybdopterin synthase catalytic subunit [K03635; EC 2.8.1.12]
NFS1 (128815867): cysteine desulfurase [K04487; EC 2.8.1.7]
MOCS3 (128815994): adenylyltransferase and sulfurtransferase [K11996; EC 2.7.7.80, 2.8.1.11]
URM1 (128817791): ubiquitin related modifier 1 [K12161]
CTU2 (128812609): cytoplasmic tRNA 2-thiolation protein 2 [K14169]
